Clusters of the STRING functional association network
Organism: Trypanosoma brucei brucei TREU927
Each line gives the genes, then the name.

Tb927.8.1200, Tb11.01.5340, Tb11.01.4760, Tb11.52.0018, Tb11.02.0850, Tb10.26.0290, Tb09.244.2570, Tb09.211.3110, Tb927.5.3570, Tb927.5.3550, Tb927.8.1160, Tb927.8.650, Tb927.4.1510, Tb927.6.3550 -> Ion transport by P-type ATPases, and CDC50/LEM3 family
Tb927.8.1200, Tb11.01.4760, Tb11.02.0850, Tb09.244.2570, Tb09.211.3110, Tb927.8.1160 -> Cation transport ATPase (P-type), and CDC50/LEM3 family
Tb927.8.3540, Tb11.01.7990, Tb11.01.5350, Tb11.01.1870, Tb11.02.1380, Tb11.02.0470, Tb11.02.0350, Tb10.61.0500, Tb10.389.0270, Tb10.406.0320, Tb10.6k15.0670, Tb10.6k15.1160, Tb10.6k15.1930, Tb10.70.0060, Tb10.70.2680, Tb10.70.3190, Tb09.211.0100, Tb09.160.3960, Tb09.160.3850, Tb09.160.2650, Tb09.160.1400, Tb09.160.0600, TB927.1.2710, Tb927.7.750, Tb927.8.4410, Tb927.8.4400, Tb927.8.3100, Tb927.8.5500, Tb927.8.3180, Tb927.3.3020, Tb927.3.5180, Tb927.5.2300, AIP1, Tb927.4.2350, Tb927.6.3830, Tb927.2.3990, Tb927.2.2900 -> Mixed, incl. Actin binding, and Actin family
Tb927.3.3400, Tb927.8.1180, Tb927.3.800, Tb927.8.1870, Tb927.4.4960 -> Mixed, incl. VIT family, and Cation efflux protein, cytoplasmic domain superfamily
Tb11.01.8280, Tb10.61.3010, Tb10.389.1220, Tb927.4.320, Tb927.5.1240, Tb927.7.3070, Tb927.8.1460, Tb927.4.1640, Tb927.6.3960, Tb927.2.2920 -> Transport of nucleotide sugars, and Solute carrier family 35
Tb11.01.8280, Tb10.389.1220, Tb927.7.3070, Tb927.4.1640, Tb927.6.3960 -> Transport of nucleotide sugars
Tb11.01.5350, Tb11.01.1870, Tb11.02.1380, Tb10.61.0500, Tb10.389.0270, Tb10.406.0320, Tb10.6k15.1160, Tb10.70.2680, Tb09.211.0100, Tb09.160.3960, Tb09.160.3850, Tb927.8.4410, Tb927.3.3020, Tb927.3.5180, AIP1, Tb927.4.2350, Tb927.6.3830, Tb927.2.2900 -> Fcgamma receptor (FCGR) dependent phagocytosis, and Regulation of actin filament length
Tb11.01.6690, Tb11.42.0002, Tb11.47.0023, Tb10.61.0340, Tb09.160.2240, Tb927.5.1530, Tb927.7.3340, Tb927.4.4320, Tb927.8.7460, Tb927.3.2870, Tb927.8.3950 -> Cation efflux protein, and Copper ion binding
Tb11.42.0002, Tb11.47.0023, Tb10.61.0340, Tb927.4.4320, Tb927.8.7460 -> Cation efflux family, and Copper ion binding
Tb11.02.0510, Tb10.61.3180, Tb10.61.2750, Tb09.211.0870, Tb927.8.3880 -> Protein-only RNase P, and Protein spinster-like
Tb10.61.0500, Tb10.389.0270, Tb10.406.0320, Tb10.70.2680, Tb09.160.3850, Tb927.8.4410, Tb927.2.2900 -> Actin nucleation
Tb11.01.4200, Tb11.01.4040, Tb11.01.2950, Tb11.01.0580, Tb11.02.4930, Tb11.55.0004, Tb11.03.0300, Tb10.6k15.2460, Tb10.70.2940, Tb09.160.3990, Tb09.160.1950, TB927.1.600, Tb927.8.7980, Tb927.7.660, Tb927.8.4240, Tb927.8.4230, Tb927.7.6930, Tb927.4.4380, Tb927.8.6080, Tb927.5.4470, Tb927.4.1110, Tb927.3.4950 -> Mixed, incl. Inorganic diphosphatase activity, and AFG1-like ATPase
Tb11.01.4200, Tb11.01.4040, Tb11.01.2950, Tb11.01.0580, Tb11.02.4930, Tb11.55.0004, Tb11.03.0300, Tb10.70.2940, Tb09.160.3990, Tb09.160.1950, TB927.1.600, Tb927.8.7980, Tb927.7.660, Tb927.8.4230, Tb927.4.4380, Tb927.8.6080, Tb927.4.1110 -> Mixed, incl. Inorganic diphosphatase activity, and Sodium ion transport
Tb11.01.4040, Tb11.01.2950, Tb11.01.0580, Tb11.55.0004, Tb11.03.0300, Tb10.70.2940, Tb09.160.3990, TB927.1.600, Tb927.7.660, Tb927.8.4230, Tb927.8.6080, Tb927.4.1110 -> Mixed, incl. Sodium ion transport, and Glycerophospholipid catabolism
Tb11.01.2950, Tb11.03.0300, Tb10.70.2940, TB927.1.600, Tb927.8.4230 -> Sodium ion transport, and SPX domain
Tb11.01.4040, Tb11.01.0580, Tb09.160.3990, Tb927.8.6080, Tb927.4.1110 -> Glycerophospholipid catabolism, and Glycosphingolipid metabolism
TB927.1.1750, TB927.1.1740, Tb927.7.3880, Tb927.3.3810, Tb927.7.3040, Tb927.3.3130, Tb927.3.4170, Tb927.8.3820, Tb927.6.640, Tb927.4.3350 -> Mixed, incl. Sterile alpha motif., and Histidine metabolism
Tb927.7.3040, Tb927.3.3130, Tb927.8.3820, Tb927.6.640, Tb927.4.3350 -> Mixed, incl. Sterile alpha motif., and Histidine metabolism
Tb927.3.4560, Tb927.8.7820, Tb927.3.5650, Tb927.7.6190, Tb927.8.4480, Tb927.8.2860, Tb927.7.1390, Tb927.7.2510, Tb927.7.7160, Tb927.5.3150, Tb927.7.5220, Tb927.3.3150, Tb927.3.5460, Tb927.5.2190, Tb927.5.2160, Tb927.3.2690, Tb927.4.4520, Tb927.4.2500, Tb927.4.3650, Tb927.4.3620, Tb927.2.4710, Tb927.2.2720 -> Mostly uncharacterized, incl. Cold-shock DNA-binding domain, and META domain
Tb927.3.4560, Tb927.3.5650, Tb927.7.6190, Tb927.8.2860, Tb927.7.2510, Tb927.7.7160, Tb927.5.3150, Tb927.7.5220, Tb927.3.3150, Tb927.3.2690, Tb927.4.4520, Tb927.4.2500, Tb927.4.3650, Tb927.4.3620, Tb927.2.2720 -> Mostly uncharacterized, incl. PAS domain, and KA1 domain/Ssp2, C-terminal
Tb927.3.4560, Tb927.8.2860, Tb927.7.7160, Tb927.4.3650, Tb927.4.3620, Tb927.2.2720 -> Mixed, incl. KA1 domain/Ssp2, C-terminal, and MAP kinase kinase kinase activity
Tb927.3.5650, Tb927.7.2510, Tb927.5.3150, Tb927.7.5220, Tb927.3.3150 -> Mixed, incl. PAS domain, and Protein retention in ER lumen
Tb927.8.7820, Tb927.8.4480, Tb927.7.1390, Tb927.3.5460, Tb927.2.4710 -> Mixed, incl. Cold-shock DNA-binding domain, and Zinc finger, CCHC-type superfamily
Tb927.4.2730, Tb927.7.3840, Tb11.01.6470, Tb11.01.5490, Tb11.01.4703, Tb11.01.3990, Tb11.01.3730, Tb11.01.3720, Tb11.01.2930, Tb11.01.2530, Tb11.01.0850, Tb11.01.0330, Tb11.01.0400, Tb11.02.4260, Tb11.02.2970, Tb11.02.2260, Tb11.02.2050, Tb11.02.0790, Tb11.02.0400, Tb11.02.0090, Tb10.61.0990, Tb10.61.1020, Tb10.389.1210, Tb10.389.1270, Tb10.70.6990, Tb10.70.7180, Tb10.70.7260, Tb09.244.2560, Tb09.211.1400, Tb09.211.0480, Tb09.160.2260, TB927.1.1350, Tb927.8.6830, Tb927.7.3830, Tb927.7.4110, Tb927.8.4950, Tb927.8.4840, Tb927.8.4600, Tb927.3.3390, Tb927.7.6290, Tb927.7.4830, Tb927.8.2630, Tb927.7.7120, Tb927.7.7260, Tb927.4.3910, Tb927.7.3000, Tb927.5.4380, Tb927.3.2050, Tb927.3.2040, Tb927.7.5040, Tb927.5.2090, Tb927.8.2030, Tb927.5.2410, Tb927.7.5650, Tb927.3.4960, Tb927.6.2880, Tb927.4.2640, Tb927.6.1770, Tb927.6.4820, Tb927.6.4390 -> Kinesin motor domain, and Microtubule minus-end
Tb927.4.2730, Tb927.7.3840, Tb11.01.6470, Tb11.01.5490, Tb11.01.3990, Tb11.01.3730, Tb11.01.3720, Tb11.01.2930, Tb11.01.2530, Tb11.01.0850, Tb11.01.0330, Tb11.02.4260, Tb11.02.2970, Tb11.02.2260, Tb11.02.0400, Tb11.02.0090, Tb10.61.0990, Tb10.61.1020, Tb10.389.1210, Tb10.389.1270, Tb10.70.6990, Tb10.70.7180, Tb10.70.7260, Tb09.244.2560, Tb09.211.1400, Tb09.211.0480, Tb09.160.2260, TB927.1.1350, Tb927.8.6830, Tb927.7.3830, Tb927.7.4110, Tb927.8.4950, Tb927.8.4840, Tb927.3.3390, Tb927.7.6290, Tb927.7.4830, Tb927.8.2630, Tb927.7.7120, Tb927.7.7260, Tb927.4.3910, Tb927.7.3000, Tb927.5.4380, Tb927.3.2050, Tb927.3.2040, Tb927.7.5040, Tb927.5.2090, Tb927.8.2030, Tb927.5.2410, Tb927.7.5650, Tb927.3.4960, Tb927.6.2880, Tb927.4.2640, Tb927.6.1770, Tb927.6.4820, Tb927.6.4390 -> Kinesin motor domain, and Microtubule minus-end
Tb927.4.2730, Tb927.7.3840, Tb11.01.6470, Tb11.01.5490, Tb11.01.3990, Tb11.01.2930, Tb11.01.2530, Tb11.01.0850, Tb11.01.0330, Tb11.02.4260, Tb11.02.2260, Tb11.02.0400, Tb11.02.0090, Tb10.61.0990, Tb10.61.1020, Tb10.389.1210, Tb10.389.1270, Tb10.70.7260, Tb09.244.2560, Tb09.211.1400, TB927.1.1350, Tb927.8.6830, Tb927.7.3830, Tb927.7.4110, Tb927.8.4950, Tb927.8.4840, Tb927.3.3390, Tb927.7.6290, Tb927.7.4830, Tb927.8.2630, Tb927.7.7120, Tb927.7.7260, Tb927.7.3000, Tb927.5.4380, Tb927.3.2050, Tb927.3.2040, Tb927.7.5040, Tb927.5.2090, Tb927.8.2030, Tb927.5.2410, Tb927.7.5650, Tb927.3.4960, Tb927.6.2880, Tb927.6.1770, Tb927.6.4820, Tb927.6.4390 -> Kinesin motor domain
Tb927.4.2730, Tb927.7.3840, Tb11.01.5490, Tb11.01.3990, Tb11.01.2930, Tb11.01.2530, Tb11.01.0850, Tb11.02.4260, Tb11.02.2260, Tb11.02.0090, Tb10.61.0990, Tb10.61.1020, Tb10.389.1210, Tb10.389.1270, Tb10.70.7260, Tb09.244.2560, Tb09.211.1400, TB927.1.1350, Tb927.8.6830, Tb927.7.3830, Tb927.7.4110, Tb927.8.4950, Tb927.8.4840, Tb927.3.3390, Tb927.7.6290, Tb927.7.4830, Tb927.8.2630, Tb927.7.7120, Tb927.7.7260, Tb927.7.3000, Tb927.5.4380, Tb927.3.2050, Tb927.3.2040, Tb927.5.2090, Tb927.8.2030, Tb927.5.2410, Tb927.7.5650, Tb927.3.4960, Tb927.6.2880, Tb927.6.1770, Tb927.6.4390 -> Kinesin motor domain
Tb927.4.2730, Tb927.7.3840, Tb11.01.5490, Tb11.01.3990, Tb11.01.2930, Tb11.01.2530, Tb11.01.0850, Tb11.02.4260, Tb11.02.2260, Tb11.02.0090, Tb10.61.0990, Tb10.61.1020, Tb10.389.1210, Tb09.244.2560, Tb09.211.1400, TB927.1.1350, Tb927.8.6830, Tb927.7.3830, Tb927.7.4110, Tb927.8.4840, Tb927.3.3390, Tb927.7.6290, Tb927.7.4830, Tb927.8.2630, Tb927.7.7120, Tb927.7.7260, Tb927.7.3000, Tb927.3.2040, Tb927.5.2090, Tb927.7.5650, Tb927.3.4960, Tb927.6.2880, Tb927.6.1770, Tb927.6.4390 -> Kinesin-like protein
Tb927.4.2730, Tb927.7.3840, Tb11.01.5490, Tb11.01.3990, Tb11.01.2930, Tb11.01.2530, Tb11.01.0850, Tb11.02.4260, Tb11.02.2260, Tb11.02.0090, Tb10.61.0990, Tb10.61.1020, Tb10.389.1210, Tb09.244.2560, Tb09.211.1400, TB927.1.1350, Tb927.8.6830, Tb927.7.3830, Tb927.8.4840, Tb927.3.3390, Tb927.8.2630, Tb927.7.7120, Tb927.7.3000, Tb927.3.2040, Tb927.5.2090, Tb927.7.5650, Tb927.6.2880, Tb927.6.1770, Tb927.6.4390 -> Kinesin-like protein
Tb927.4.2730, Tb11.01.5490, Tb11.01.3990, Tb11.01.2530, Tb11.01.0850, Tb11.02.4260, Tb11.02.2260, Tb11.02.0090, Tb10.61.1020, Tb10.389.1210, Tb09.244.2560, Tb09.211.1400, TB927.1.1350, Tb927.8.6830, Tb927.8.4840, Tb927.3.3390, Tb927.8.2630, Tb927.7.3000, Tb927.3.2040, Tb927.7.5650, Tb927.6.2880, Tb927.6.1770, Tb927.6.4390 -> Kinesin-like protein
Tb927.4.2730, Tb11.01.3990, Tb11.01.2530, Tb11.01.0850, Tb11.02.4260, Tb11.02.2260, Tb10.389.1210, Tb09.211.1400, TB927.1.1350, Tb927.8.6830, Tb927.8.4840, Tb927.7.3000, Tb927.3.2040, Tb927.7.5650, Tb927.6.2880, Tb927.6.1770, Tb927.6.4390 -> Kinesin-like protein
Tb927.4.2730, Tb11.01.3990, Tb11.01.2530, Tb11.02.4260, Tb11.02.2260, Tb10.389.1210, Tb09.211.1400, TB927.1.1350, Tb927.8.6830, Tb927.7.5650 -> Kinesin-like protein
Tb927.4.2730, Tb11.01.2530, Tb11.02.4260, Tb927.8.6830, Tb927.7.5650 -> Spindle elongation, and Kinesin motor domain, conserved site
Tb927.8.4840, Tb927.7.3000, Tb927.3.2040, Tb927.6.2880, Tb927.6.1770 -> Kinesin-like protein
Tb11.02.0090, Tb10.61.1020, Tb09.244.2560, Tb927.3.3390, Tb927.8.2630 -> Plus-end-directed microtubule motor activity, and Kinesin complex
Tb11.01.5350, Tb10.6k15.1160, Tb927.3.5180, Tb927.4.2350, Tb927.6.3830 -> Actin-depolymerising factor homology domain, and Negative regulation of protein polymerization
Tb11.01.6470, Tb11.01.0330, Tb11.02.0400, Tb927.7.5040, Tb927.6.4820 -> Aurora kinase-like, and Kinesins
Tb11.02.2970, Tb10.70.6990, Tb10.70.7180, Tb09.211.0480, Tb927.4.2640 -> Microtubule minus-end, and Kinesin-like protein KIF11-like
Tb11.01.4703, Tb11.01.0400, Tb11.02.2050, Tb11.02.0790, Tb927.8.4600 -> Mixed, incl. HEAT-like repeat, and Sterile alpha motif domain
Tb11.01.1210, Tb10.61.1200, Tb927.8.4460, Tb927.8.2660, Tb927.6.4760 -> CH-like domain in sperm protein, and Kelch motif
